# Protein homeostasis > autophagy > phagophore expansion > ATG8-binding cargo receptor activities

Organism: Chenopodium quinoa
Source: MapMan bin assignment (PLAZA 5.0)

Protein homeostasis > autophagy > phagophore expansion > ATG8-binding cargo receptor activities > cargo receptor protein (ATI1/2) (2):
LOC110713880, LOC110731548

Protein homeostasis > autophagy > phagophore expansion > ATG8-binding cargo receptor activities > cargo receptor protein (NBR1) (2):
LOC110700326, LOC110727576

Protein homeostasis > autophagy > phagophore expansion > ATG8-binding cargo receptor activities > cargo receptor protein (ATI3) (2):
- AUR62038920
- AUR62038995

Protein homeostasis > autophagy > phagophore expansion > ATG8-binding cargo receptor activities > cargo receptor protein (PUX7/8/9/13) (4):
- AUR62010645
- AUR62017782
- LOC110681878 (plant UBX domain-containing protein 7-like)
- LOC110702496 (plant UBX domain-containing protein 8-like)

Identifier: 19.3.3.1
Parent bin: Protein homeostasis > autophagy > phagophore expansion
Child terms with annotated genes: Protein homeostasis > autophagy > phagophore expansion > ATG8-binding cargo receptor activities > cargo receptor protein (ATI1/2) (2); Protein homeostasis > autophagy > phagophore expansion > ATG8-binding cargo receptor activities > cargo receptor protein (NBR1) (2); Protein homeostasis > autophagy > phagophore expansion > ATG8-binding cargo receptor activities > cargo receptor protein (ATI3) (2); Protein homeostasis > autophagy > phagophore expansion > ATG8-binding cargo receptor activities > cargo receptor protein (PUX7/8/9/13) (4)
